One subsystem of Gut microbiome atlas model msp_1716, a genome-scale metabolic model of unclassified Roseburia (metagenomic species pangenome msp_1716): 14 reactions.
The model file names no subsystems; reactions are grouped by the subsystem or pathway that their identifiers have in BiGG, VMH, KEGG or MetaCyc, so a group may be only a fragment of its pathway.

- H2O + CELB → 2 beta-D-Glucose in the cytosol. beta-D-Glucoside glucohydrolase (EC 3.2.1.21), no gene assigned.
- H2O + CELB → 2 D-Glucose in the cytosol. 1,4-beta-D-Glucan glucohydrolase (EC 3.2.1.74, 3.2.1.21), no gene assigned.
- Phosphate + H+ + CELB ⇌ D-Glucose + Glucose-1-phosphate in the cytosol. Cellobiose:orthophosphate alpha-D-glucosyltransferase (EC 2.4.1.20), no gene assigned.
- Maltose + Amylotriose ⇌ D-Glucose + Maltotetraose in the cytosol. Amylomaltase (maltotriose) (EC 2.4.1.25), no gene assigned.
- Maltose + Maltotetraose ⇌ D-Glucose + Maltopentaose in the cytosol. Amylomaltase (maltotetraose) (EC 2.4.1.25), no gene assigned.
- Maltose + Maltopentaose ⇌ D-Glucose + Maltohexaose in the cytosol. Amylomaltase (maltopentaose) (EC 2.4.1.25), no gene assigned.
- ATP + Glucose-1-phosphate ⇌ PPi + ADPglucose in the cytosol. ATP:alpha-D-glucose-1-phosphate adenyltransferase (EC 2.7.7.27), no gene assigned.
- Phosphate + H+ + Starch ⇌ Glucose-1-phosphate + Amylose in the cytosol. 1,4-alpha-D-Glucan:orthophosphate alpha-D-glucosyltransferase (EC 2.4.1.1), no gene assigned.
- UDPglucuronate ⇌ UDPgalacturonate in the cytosol. UDPglucuronate 4-epimerase (EC 5.1.3.6), no gene assigned.
- H2O + 6-Phosphosucrose → D-glucose-6-phosphate + D-Fructose in the cytosol. Sucrose 6-phosphate fructohydrolase (EC 3.2.1.26), no gene assigned.
- H2O + Cyclomaltodextrin → Maltodextrin in the cytosol. Cyclomaltodextrin dextrin-hydrolase (decyclizing) (EC 3.2.1.54), no gene assigned.
- H2O + D-Glucoside → D-Glucose + ROH in the cytosol. D-Glucoside glucohydrolase (EC 3.2.1.21), no gene assigned.
- H+ + TRHL + Protein N-pros-phosphohistidine → Trehalose 6-phosphate + Protein histidine in the cytosol. rxn11965 (EC 2.7.1.69), no gene assigned.
- Starch → 4 D-Glucose + Maltose in the cytosol. 1,4-alpha-D-Glucan maltohydrolase (EC 3.2.1.2), no gene assigned.

Subsystem: Starch and sucrose metabolism